Purine nucleoside salvage in Mycobacterium palustre

Class: Purine metabolism. Proteins placed by automatic annotation (unreviewed entries).

Member: purine-nucleoside phosphorylase (EC 2.4.2.1). Genes: AWC19_16890 (A0A1X1Z8Q8)
  a purine 2'-deoxy-D-ribonucleoside + phosphate = a purine nucleobase + 2-deoxy-alpha-D-ribose 1-phosphate [RHEA:36431]
